A KEGG organism pathway
Organism: Methanosarcina barkeri MS (Prokaryotes > Archaea > Methanobacteriota > Methanosarcina)
Projected from a reference pathway through KEGG orthologs, so not all of it need apply to this organism.

## Reactions
1-Hydroxymethylnaphthalene => 1-Naphthaldehyde. 1-Hydroxymethylnaphthalene + NAD+ <=> 1-Naphthaldehyde + NADH + H+ (R06917, EC 1.1.1.1). Catalysed by alcohol dehydrogenase: MSBRM_1666.
(2-Naphthyl)methanol => 2-Naphthaldehyde. (2-Naphthyl)methanol + NAD+ <=> 2-Naphthaldehyde + NADH + H+ (R06927, EC 1.1.1.1). Catalysed by alcohol dehydrogenase: MSBRM_1666.

Name of this pathway: Naphthalene degradation - Methanosarcina barkeri MS
KEGG pathway mby00626
Class: Metabolism > Xenobiotics biodegradation and metabolism
